# ACTIVIN signalling
Organism: Danio rerio
Source: CellChatDB

Ligand -> receptor pairs (+ joins subunits):
Inhibin A -> acvr2aa (secreted signaling; PMID 15027884)
Inhibin A -> acvr2ab (secreted signaling; PMID 15027884)
inha+inhbb -> acvr2ba (secreted signaling; PMID 15027884)
inha+inhbb -> acvr2bb (secreted signaling; PMID 15027884)
inhbab -> acvr1bb+acvr2aa (secreted signaling; KEGG: mmu04350)
inhbab -> acvr1bb+acvr2ab (secreted signaling; KEGG: mmu04350)
inhbab -> acvr1ba+acvr2aa (secreted signaling; KEGG: mmu04350)
inhbab -> acvr1ba+acvr2ab (secreted signaling; KEGG: mmu04350)
inhbaa -> acvr1bb+acvr2aa (secreted signaling; KEGG: mmu04350)
inhbaa -> acvr1bb+acvr2ab (secreted signaling; KEGG: mmu04350)
inhbaa -> acvr1ba+acvr2aa (secreted signaling; KEGG: mmu04350)
inhbaa -> acvr1ba+acvr2ab (secreted signaling; KEGG: mmu04350)
inhbab -> acvr1bb+acvr2ba (secreted signaling; KEGG: mmu04350)
inhbab -> acvr1bb+acvr2bb (secreted signaling; KEGG: mmu04350)
inhbab -> acvr1ba+acvr2ba (secreted signaling; KEGG: mmu04350)
inhbab -> acvr1ba+acvr2bb (secreted signaling; KEGG: mmu04350)
inhbaa -> acvr1bb+acvr2ba (secreted signaling; KEGG: mmu04350)
inhbaa -> acvr1bb+acvr2bb (secreted signaling; KEGG: mmu04350)
inhbaa -> acvr1ba+acvr2ba (secreted signaling; KEGG: mmu04350)
inhbaa -> acvr1ba+acvr2bb (secreted signaling; KEGG: mmu04350)
inhbb -> acvr1bb+acvr2aa (secreted signaling; KEGG: mmu04350)
inhbb -> acvr1bb+acvr2ab (secreted signaling; KEGG: mmu04350)
inhbb -> acvr1ba+acvr2aa (secreted signaling; KEGG: mmu04350)
inhbb -> acvr1ba+acvr2ab (secreted signaling; KEGG: mmu04350)
inhbb -> ACVR1C_ACVR2A_1 (secreted signaling; KEGG: mmu04350)
inhbb -> ACVR1C_ACVR2A_2 (secreted signaling; KEGG: mmu04350)
inhbb -> ACVR1C_ACVR2A_3 (secreted signaling; KEGG: mmu04350)
inhbb -> ACVR1C_ACVR2A_4 (secreted signaling; KEGG: mmu04350)
inhbb -> ACVR1C_ACVR2B_1 (secreted signaling; KEGG: mmu04350)
inhbb -> ACVR1C_ACVR2B_2 (secreted signaling; KEGG: mmu04350)
inhbb -> ACVR1C_ACVR2B_3 (secreted signaling; KEGG: mmu04350)
inhbb -> ACVR1C_ACVR2B_4 (secreted signaling; KEGG: mmu04350)
Activin AB -> acvr1bb+acvr2aa (secreted signaling; PMID 2457849, 22991378)
Activin AB -> acvr1bb+acvr2ab (secreted signaling; PMID 2457849, 22991378)
Activin AB -> acvr1ba+acvr2aa (secreted signaling; PMID 2457849, 22991378)
Activin AB -> acvr1ba+acvr2ab (secreted signaling; PMID 2457849, 22991378)
Activin AB -> acvr1bb+acvr2ba (secreted signaling; PMID 2457849, 22991378)
Activin AB -> acvr1bb+acvr2bb (secreted signaling; PMID 2457849, 22991378)
Activin AB -> acvr1ba+acvr2ba (secreted signaling; PMID 2457849, 22991378)
Activin AB -> acvr1ba+acvr2bb (secreted signaling; PMID 2457849, 22991378)
Activin AB -> ACVR1C_ACVR2A_1 (secreted signaling; PMID 2457849, 22991378)
Activin AB -> ACVR1C_ACVR2A_2 (secreted signaling; PMID 2457849, 22991378)
Activin AB -> ACVR1C_ACVR2A_3 (secreted signaling; PMID 2457849, 22991378)
Activin AB -> ACVR1C_ACVR2A_4 (secreted signaling; PMID 2457849, 22991378)
Activin AB -> ACVR1C_ACVR2B_1 (secreted signaling; PMID 2457849, 22991378)
Activin AB -> ACVR1C_ACVR2B_2 (secreted signaling; PMID 2457849, 22991378)
Activin AB -> ACVR1C_ACVR2B_3 (secreted signaling; PMID 2457849, 22991378)
Activin AB -> ACVR1C_ACVR2B_4 (secreted signaling; PMID 2457849, 22991378)

Soluble antagonists: 
Co-inhibitory receptors: 
Ligand-side genes: Activin AB; Inhibin A; inha; inhbaa; inhbab; inhbb
Receptor genes: ACVR1C_ACVR2A_1; ACVR1C_ACVR2A_2; ACVR1C_ACVR2A_3; ACVR1C_ACVR2A_4; ACVR1C_ACVR2B_1; ACVR1C_ACVR2B_2; ACVR1C_ACVR2B_3; ACVR1C_ACVR2B_4; acvr1ba; acvr1bb; acvr2aa; acvr2ab; acvr2ba; acvr2bb